RNA processing > RNA 5'-end capping > mRNA capping enzyme
Fragaria vesca, MapMan bin assignment (PLAZA 5.0)

Identifier: 16.1.1
Parent bin: RNA processing > RNA 5'-end capping

Genes assigned to this bin (5):
- FvH4_2g23770
- FvH4_3g12521
- FvH4_5g25120
- FvH4_6g12100
- FvH4_6g12120
